Organism: Comamonas testosteroni. Proteins placed by automatic annotation (unreviewed entries).

Sub-pathway: xanthine from guanine
Step 1 of 1: guanine deaminase (EC 3.5.4.3). Genes: guaD (DZC30_05470, A0A373FS44), guaD_5 (NCTC10698_04107, A0A8B4SA22)
  guanine + H2O + H(+) = xanthine + NH4(+) [RHEA:14665]

Pathway: guanine degradation (purine metabolism) in Comamonas testosteroni.
